Pathway: Glycosaminoglycan degradation - Cucumis sativus (cucumber)
KEGG pathway csv00531
Organism: Cucumis sativus (cucumber) (Eukaryotes > Plants > Eudicots > Cucumber family)
Derived from the reference map by orthology, which does not show that the pathway is active here.
Class: Metabolism > Glycan biosynthesis and metabolism

Keratan sulfate degradation (module M00079, partly present):
(1) Keratan sulfate => (Gal)2 (GlcNAc)2 (S)3. Reaction R07805. No gene is listed for this step.
(2) (Gal)2 (GlcNAc)2 (S)3 => (Gal)2 (GlcNAc)2 (S)2. Reaction R07806. No gene is listed for this step.
(3) (Gal)2 (GlcNAc)2 (S)2 => (Gal)1 (GlcNAc)2 (S)2. G01977 + H2O <=> G13073 + D-Galactose (R07807, EC 3.2.1.23). Catalysed by beta-galactosidase: 101204972.
(4) (Gal)1 (GlcNAc)2 (S)2 => (Gal)1 (GlcNAc)2 (S)1. Reaction R07808. No gene is listed for this step.
(5) (Gal)1 (GlcNAc)2 (S)1 => (Gal)1 (GlcNAc)1 (S)1. G13074 + H2O <=> G01391 + N-Acetyl-D-glucosamine (R07809, EC 3.2.1.52). Catalysed by hexosaminidase: 101202942, 101211123, 101211792.
  Alternative to steps 4-5: (Gal)1 (GlcNAc)2 (S)2 => (Gal)1 (GlcNAc)1 (S)1. G13073 + H2O <=> G01391 + N-Acetyl-D-glucosamine 6-sulfate (R07810, EC 3.2.1.52). Catalysed by hexosaminidase: 101202942, 101211123, 101211792.

Further reactions:
  Heparan sulfate <=> (GlcA)2 (GlcN)1 (GlcNAc)1 (LIdoA)1 (S)4. Heparan sulfate + H2O <=> Heparan sulfate + G13034 (R07811, EC 3.2.1.166). Catalysed by heparanase: 101205085, 101212628, 101213640, 101213905, 101214214, 101215378, 101220813.
  (GlcA)2 (GlcNAc)2 (S)2 => (GlcA)2 (GlcNAc)1 (S)2. G13038 + H2O <=> G13039 + N-Acetyl-D-glucosamine (R07816, EC 3.2.1.50). Catalysed by alpha-N-acetylglucosaminidase: 101209508, 101210507.

Compounds on the reference map, across all species:
Dermatan sulfate; Keratan sulfate; Chondroitin 4-sulfate; Heparan sulfate; (GlcA)2 (GlcNAc)2; (GlcA)1 (GlcNAc)2; DWA-2; (Gal)1 (GlcNAc)1 (S)1; (Gal)2 (GlcNAc)2 (S)3; (Gal)2 (GlcNAc)2 (S)2; (GlcA)1 (GlcNAc)1; (GlcA)1 (GlcNAc)1 (S)1; (GlcA)1 (GlcNAc)1; Hyaluronic acid; (GalNAc)2 (GlcA)1 (S)2; (GlcA)2 (GlcN)1 (GlcNAc)1 (LIdoA)1 (S)4; (GlcA)2 (GlcN)1 (GlcNAc)1 (LIdoA)1 (S)3; (GlcA)2 (GlcN)1 (GlcNAc)1 (S)3; (GlcA)2 (GlcN)1 (GlcNAc)1 (S)2; (GlcA)2 (GlcNAc)2 (S)2; (GlcA)2 (GlcNAc)1 (S)2; (GlcA)2 (GlcNAc)1 (S)1; (GalNAc)2 (GlcA)1 (LIdoA)1 (S)3; (GalNAc)2 (GlcA)1 (LIdoA)1 (S)2; (GalNAc)2 (GlcA)1 (S)1; (Gal)1 (GlcNAc)2 (S)2; (Gal)1 (GlcNAc)2 (S)1
